Phagosome - Castor canadensis (American beaver)
KEGG pathway ccan04145
Organism: Castor canadensis (American beaver) (Eukaryotes > Animals > Mammals > Rodents)
The steps and any description are KEGG's general ones. This genome's genes are matched to them by orthology.
Class: Cellular Processes > Transport and catabolism

## Interactions and regulation (reference wiring, genes placed by orthology)
  The complex of Eea1 + Rab5a group (Rab5a, Rab5b, Rab5c, 109703335 [RAB5A]) binds Pik3c3.
  The complex of Dync1h1 group (Dync1h1, Dync1i2, Dync1i1, Dync1li1, Dync1li2) + Rab7a/Rab7b + Rilp binds the complex of Tubal3 group (Tubal3, Tuba1a, Tuba4a, Tuba8, 109684369 [TUBA], 109690215 [TUBA], 109690218 [TUBA]) + Tubb4b group (Tubb4b, Tubb3, Tubb1, Tubb, Tubb4a, Tubb6, Tubb2b, 109697895 [TUBB], 109698939 [TUBB], 109702887 [TUBB]).
  Tubal3 group binds Tubb4b group.

## Genes
  Pik3c3 (109701401): phosphatidylinositol 3-kinase catalytic subunit type 3 [K00914; EC 2.7.1.137]
  Pikfyve (109675421): LOW QUALITY PROTEIN: 1-phosphatidylinositol 3-phosphate 5-kinase-like [K00921; EC 2.7.1.150]
  Pik3cd (109681900): phosphatidylinositol 4,5-bisphosphate 3-kinase catalytic subunit delta isoform isoform X1 [K00922; EC 2.7.1.153]
  Pik3ca (109689664): phosphatidylinositol 4,5-bisphosphate 3-kinase catalytic subunit alpha isoform isoform X1 [K00922; EC 2.7.1.153]
  109692273: intestinal-type alkaline phosphatase-like [K01077; EC 3.1.3.1]
  109692274: intestinal-type alkaline phosphatase-like [K01077; EC 3.1.3.1]
  109692277: intestinal-type alkaline phosphatase-like [K01077; EC 3.1.3.1]
  Alpl (109694909): alkaline phosphatase, tissue-nonspecific isozyme [K01077; EC 3.1.3.1]
  109676125: cathepsin G-like [K01319; EC 3.4.21.20]
  Elane (109693670): neutrophil elastase-like [K01327; EC 3.4.21.37]
  Ctsb (109682023): cathepsin B isoform X1 [K01363; EC 3.4.22.1]
  109683411: cathepsin L1-like [K01365; EC 3.4.22.15]
  109683413: cathepsin L1-like isoform X1 [K01365; EC 3.4.22.15]
  109687922: cathepsin L1-like [K01365; EC 3.4.22.15]
  109687925: LOW QUALITY PROTEIN: cathepsin L1-like [K01365; EC 3.4.22.15]
  109696440: cathepsin L1-like [K01365; EC 3.4.22.15]
  Ctss (109681200): cathepsin S [K01368; EC 3.4.22.27]
  Ctsk (109681204): cathepsin K isoform X1 [K01371; EC 3.4.22.38]
  Ctsd (109689769): cathepsin D isoform X1 [K01379; EC 3.4.23.5]
  Mmp8 (109689288): neutrophil collagenase [K01402; EC 3.4.24.34]
  Mmp9 (109689278): matrix metalloproteinase-9 isoform X1 [K01403; EC 3.4.24.35]
  Dnm1 (109686794): dynamin-1 isoform X1 [K01528; EC 3.6.5.5]
  Atp6v1h (109687455): V-type proton ATPase subunit H isoform X1 [K02144]
  Atp6v1a (109698026): V-type proton ATPase catalytic subunit A [K02145; EC 7.1.2.2]
  Atp6v0d1 (109691245): V-type proton ATPase subunit d 1 [K02146]
  Atp6v0d2 (109696209): LOW QUALITY PROTEIN: V-type proton ATPase subunit d 2 [K02146]
  Atp6v1b2 (109696641): V-type proton ATPase subunit B, brain isoform [K02147]
  Atp6v1b1 (109697377): LOW QUALITY PROTEIN: V-type proton ATPase subunit B, kidney isoform [K02147]
  Atp6v1c2 (109677728): V-type proton ATPase subunit C 2 [K02148]
  109691694: V-type H+-transporting ATPase subunit C [K02148]
  Atp6v1c1 (109694262): V-type proton ATPase subunit C 1 [K02148]
  Atp6v1d (109699488): V-type proton ATPase subunit D [K02149]
  Atp6v1e1 (109678224): V-type proton ATPase subunit E 1 [K02150]
  Atp6v1e2 (109700148): LOW QUALITY PROTEIN: V-type proton ATPase subunit E 2 [K02150]
  Atp6v1f (109683922): V-type proton ATPase subunit F [K02151]
  Atp6v1g3 (109678485): V-type proton ATPase subunit G 3 [K02152]
  Atp6v1g2 (109690390): V-type proton ATPase subunit G 2 isoform X1 [K02152]
  Atp6v1g1 (109701311): V-type proton ATPase subunit G 1 [K02152]
  Atp6v0e2 (109692656): V-type proton ATPase subunit e 2 [K02153]
  Atp6v0e1 (109699118): V-type proton ATPase subunit e 1 [K02153]
  Atp6v0a2 (109684877): V-type proton ATPase 116 kDa subunit a [K02154]
  Atp6v0a1 (109687326): LOW QUALITY PROTEIN: V-type proton ATPase 116 kDa subunit a [K02154]
  Tcirg1 (109692077): V-type proton ATPase 116 kDa subunit a isoform X1 [K02154]
  Atp6v0c (109689939): V-type proton ATPase 16 kDa proteolipid subunit [K02155]
  Pik3r3 (109682432): phosphatidylinositol 3-kinase regulatory subunit gamma [K02649]
  109682554: phosphatidylinositol 3-kinase regulatory subunit beta [K02649]
  Pik3r1 (109694666): phosphatidylinositol 3-kinase regulatory subunit alpha isoform X1 [K02649]
  Atp6v0b (109695496): LOW QUALITY PROTEIN: V-type proton ATPase 21 kDa proteolipid subunit [K03661]
  Atp6ap1 (109691912): LOW QUALITY PROTEIN: V-type proton ATPase subunit S1 [K03662]
  C3 (109694300): complement C3 [K03990]
  C3 (109698715): complement C3 [K03990]
  109699851: mannose-binding protein A-like [K03991]
  Mbl2 (109700391): mannose-binding protein C [K03991]
  109675114: complement component receptor 1-like protein [K04011]
  Cr1 (109685443): LOW QUALITY PROTEIN: complement receptor type 1-like [K04011]
  Cd14 (109682106): monocyte differentiation antigen CD14 [K04391]
  Rac1 (109692922): ras-related C3 botulinum toxin substrate 1 [K04392]
  Dctn1 (109692432): dynactin subunit 1 isoform X1 [K04648]
  Thbs4 (109680095): thrombospondin-4 [K04659]
  Thbs3 (109687973): thrombospondin-3 [K04659]
  109688824: cartilage oligomeric matrix protein-like [K04659]
  Comp (109694649): cartilage oligomeric matrix protein [K04659]
  Thbs2 (109700790): LOW QUALITY PROTEIN: thrombospondin-2 [K04659]
  Cftr (109679300): cystic fibrosis transmembrane conductance regulator [K05031; EC 5.6.1.6]
  109674521: defensin-5-like [K05230]
  109678543: defensin-5-like [K05230]
  109678544: defensin-5-like [K05230]
  109678545: neutrophil antibiotic peptide NP-1-like [K05230]
  109702618: neutrophil defensin 4-like [K05230]
  Tlr1 (109685160): toll-like receptor 1 [K05398]
  Tap1 (109686707): antigen peptide transporter 1 [K05653; EC 7.4.2.14]
  Tap2 (109686711): antigen peptide transporter 2 isoform X1 [K05654; EC 7.4.2.14]
  Actb (109700700): actin, cytoplasmic 1 isoform X1 [K05692]
  Itgb1 (109697920): integrin beta-1 isoform X1 [K05719]
  Syk (109688078): tyrosine-protein kinase SYK [K05855; EC 2.7.10.2]
  Cd36 (109695870): platelet glycoprotein 4 [K06259]
  Itgam (109696521): LOW QUALITY PROTEIN: integrin alpha-M-like [K06461]
  109693505: low affinity immunoglobulin gamma Fc region receptor III-A-like [K06463]
  Itgb2 (109694990): integrin beta-2 isoform X1 [K06464]
  109702039: integrin beta-2-like [K06464]
  Fcgr2a (109693506): low affinity immunoglobulin gamma Fc region receptor II-a isoform X1 [K06472]
  Itga2 (109696854): integrin alpha-2 [K06481]
  Itga5 (109686653): integrin alpha-5 isoform X1 [K06484]
  Itgav (109686646): LOW QUALITY PROTEIN: integrin alpha-V [K06487]
  Itgb3 (109696588): integrin beta-3 isoform X1 [K06493]
  Cd63 (109696189): CD63 antigen [K06497]
  Fcgr1a (109677124): high affinity immunoglobulin gamma Fc receptor I-like isoform X1 [K06498]
  Fcar (109696373): immunoglobulin alpha Fc receptor isoform X1 [K06513]
  Lamp1 (109686931): lysosome-associated membrane glycoprotein 1 [K06528]
  Lamp2 (109698510): lysosome-associated membrane glycoprotein 2 isoform X1 [K06528]
  Msr1 (109688900): macrophage scavenger receptor types I and II isoform X1 [K06558]
  Mrc2 (109674645): LOW QUALITY PROTEIN: C-type mannose receptor 2-like [K06560]
  Mrc1 (109697399): macrophage mannose receptor 1 [K06560]
  Pla2r1 (109697857): LOW QUALITY PROTEIN: secretory phospholipase A2 receptor [K06560]
  109680042: CD209 antigen-like protein C [K06563]
  109680043: CD209 antigen-like protein C [K06563]
  109680045: CD209 antigen-like protein E [K06563]
  109703036: CD209 antigen-like protein C [K06563]
  109703037: CD209 antigen-like protein C [K06563]
  Itgb5 (109698685): LOW QUALITY PROTEIN: integrin beta-5-like [K06588]
  109687279: MHC class I antigen [K06751]
  109687282: MHC class I antigen [K06751]
  109687284: MHC class I antigen [K06751]
  109687287: MHC class I antigen [K06751]
  109690375: MHC class I antigen [K06751]
  109690377: MHC class I antigen [K06751]
  109700906: MHC class I antigen [K06751]
  109674664: MHC class II antigen [K06752]
  109674665: MHC class II antigen [K06752]
  109674702: MHC class II antigen [K06752]
  109674703: MHC class II antigen [K06752]
  109685982: MHC class II antigen [K06752]
  109686673: MHC class II antigen [K06752]
  109686675: MHC class II antigen [K06752]
  109686676: MHC class II antigen [K06752]
  109686704: MHC class II antigen [K06752]
  109686705: MHC class II antigen [K06752]
  109695178: MHC class II antigen [K06752]
  109695186: MHC class II antigen [K06752]
  109695196: MHC class II antigen [K06752]
  109677916: uncharacterized protein LOC109677916 [K06856]
  Sec61g (109702904): protein transport protein Sec61 subunit gamma [K07342]
  Tubal3 (109675180): tubulin alpha chain-like 3 [K07374]
  109684369: tubulin alpha [K07374]
  109690215: tubulin alpha [K07374]
  Tuba1a (109690217): tubulin alpha-1A chain [K07374]
  109690218: tubulin alpha [K07374]
  Tuba4a (109691074): tubulin alpha-4A chain [K07374]
  Tuba8 (109700648): tubulin alpha [K07374]
  Tubb4b (109687385): tubulin beta-4B chain [K07375]
  Tubb3 (109692761): tubulin beta-3 chain [K07375]
  Tubb1 (109692781): tubulin beta-1 chain [K07375]
  Tubb (109693530): tubulin beta chain [K07375]
  Tubb4a (109694299): tubulin beta-4A chain [K07375]
  Tubb6 (109696098): tubulin beta-6 chain [K07375]
  109697895: tubulin beta [K07375]
  Tubb2b (109698912): tubulin beta-2B chain [K07375]
  109698939: tubulin beta [K07375]
  109702887: tubulin beta [K07375]
  Rac2 (109698248): ras-related C3 botulinum toxin substrate 2 isoform X1 [K07860]
  Rab27a (109683697): ras-related protein Rab-27A [K07885]
  Rab27b (109688455): ras-related protein Rab-27B [K07886]
  Rab5a (109692646): ras-related protein Rab-5A [K07887]
  109703335: ras-related protein Rab-5A-like [K07887]
  Rab5b (109698573): ras-related protein Rab-5B [K07888]
  Rab5c (109695774): ras-related protein Rab-5C [K07889]
  Rab7a (109696482): ras-related protein Rab-7a [K07897; EC 3.6.5.2]
  Rab7b (109697223): ras-related protein Rab-7b [K07898]
  Cyba (109692739): cytochrome b-245 light chain [K08009]
  Ncf2 (109690328): neutrophil cytosol factor 2 isoform X1 [K08010]
  Ncf1 (109686925): neutrophil cytosol factor 1 [K08011]
  Ncf4 (109694067): neutrophil cytosol factor 4 isoform X1 [K08012]
  Canx (109686737): calnexin [K08054]
  Calr (109681282): calreticulin [K08057]
  109684269: calreticulin [K08057]
  Pik3r4 (109678218): phosphoinositide 3-kinase regulatory subunit 4 [K08333; EC 2.7.11.1]
  Becn1 (109687340): beclin-1 isoform X1 [K08334]
  Becn2 (109693432): beclin-2 [K08334]
  Atg12 (109691512): ubiquitin-like protein ATG12 isoform X1 [K08336]
  Atg7 (109694948): ubiquitin-like modifier-activating enzyme ATG7 isoform X1 [K08337]
  Atg5 (109701355): autophagy protein 5 isoform X1 [K08339]
  Gabarap (109674552): gamma-aminobutyric acid receptor-associated protein [K08341]
  Gabarapl2 (109684019): gamma-aminobutyric acid receptor-associated protein-like 2 [K08341]
  Gabarapl1 (109689711): gamma-aminobutyric acid receptor-associated protein-like 1 [K08341]
  Atg4b (109682471): cysteine protease ATG4B [K08342; EC 3.4.22.-]
  109685429: cysteine protease ATG4A isoform X1 [K08342; EC 3.4.22.-]
  Atg4c (109686142): cysteine protease ATG4C isoform X1 [K08342; EC 3.4.22.-]
  Atg4d (109696110): cysteine protease ATG4D isoform X1 [K08342; EC 3.4.22.-]
  Atg3 (109683338): ubiquitin-like-conjugating enzyme ATG3 [K08343]
  Stx7 (109686900): syntaxin-7 [K08488]
  Stx18 (109695686): syntaxin-18 [K08492]
  Snap23 (109690736): synaptosomal-associated protein 23 isoform X1 [K08508]
  Vamp7 (109696977): vesicle-associated membrane protein 7 [K08515]
  Vamp7 (109696985): vesicle-associated membrane protein 7-like [K08515]
  Sec22b (109701395): vesicle-trafficking protein SEC22b [K08517]
  Olr1 (109689716): oxidized low-density lipoprotein receptor 1 [K08763]
  Sec61b (109691421): protein transport protein Sec61 subunit beta [K09481]
  Colec12 (109701017): collectin-12 [K10062]
  Colec11 (109675611): collectin-11 [K10066]
  109699849: pulmonary surfactant-associated protein A [K10067]
  Sftpd (109699850): pulmonary surfactant-associated protein D [K10068]
  Clec7a (109681394): C-type lectin domain family 7 member A [K10074]
  109689714: C-type lectin domain family 7 member A-like [K10074]
  M6pr (109697722): cation-dependent mannose-6-phosphate receptor isoform X1 [K10089]
  109692940: ficolin [K10104]
  Fcn3 (109696111): ficolin [K10104]
  Tlr2 (109701180): toll-like receptor 2 [K10159]
  Tlr4 (109700701): toll-like receptor 4 isoform X1 [K10160]
  Tlr6 (109685161): toll-like receptor 6 [K10169]
  Dync1h1 (109696018): LOW QUALITY PROTEIN: cytoplasmic dynein 1 heavy chain 1 [K10413]
  Dync1i2 (109687750): cytoplasmic dynein 1 intermediate chain 2 isoform X1 [K10415]
  Dync1i1 (109702413): cytoplasmic dynein 1 intermediate chain 1 [K10415]
  Dync1li1 (109685500): cytoplasmic dynein 1 light intermediate chain 1 isoform X1 [K10416]
  Dync1li2 (109693315): cytoplasmic dynein 1 light intermediate chain 2 isoform X1 [K10416]
  Dynll1 (109696167): dynein light chain 1, cytoplasmic [K10418]
  Dynll2 (109697143): dynein light chain 2, cytoplasmic [K10418]
  Dynlrb1 (109685899): dynein light chain roadblock-type 1 isoform X1 [K10419]
  Dynlrb2 (109696650): dynein light chain roadblock-type 2 [K10419]
  Dynlt1 (109688383): dynein light chain Tctex-type 1 isoform X1 [K10420]
  Dynlt3 (109695104): dynein light chain Tctex-type 3 [K10420]
  Dctn2 (109686351): dynactin subunit 2 isoform X1 [K10424]
  Dctn3 (109694671): dynactin subunit 3 [K10425]
  Dctn4 (109696920): dynactin subunit 4 [K10426]
  Dctn5 (109699638): dynactin subunit 5 [K10427]
  Dctn6 (109694770): dynactin subunit 6 isoform X1 [K10428]
  Map1lc3a (109685898): microtubule-associated proteins 1A/1B light chain 3A [K10435]
  Map1lc3b (109696466): microtubule-associated proteins 1A/1B light chain 3B [K10435]
  109674413: LOW QUALITY PROTEIN: myeloperoxidase-like [K10789; EC 1.11.2.2]
  Mpo (109702951): LOW QUALITY PROTEIN: myeloperoxidase-like [K10789; EC 1.11.2.2]
  Sec61a2 (109682444): protein transport protein Sec61 subunit alpha isoform X1 [K10956]
  Sec61a1 (109684702): protein transport protein Sec61 subunit alpha [K10956]
  Anpep (109697521): aminopeptidase N isoform X1 [K11140; EC 3.4.11.2]
  Hgs (109702480): hepatocyte growth factor-regulated tyrosine kinase substrate isoform X1 [K12182]
  Eea1 (109698460): early endosome antigen 1 [K12478]
  Fcgr2b (109693504): low affinity immunoglobulin gamma Fc region receptor II-b isoform X1 [K12560]
  Nos1 (109686387): LOW QUALITY PROTEIN: nitric oxide synthase, brain [K13240; EC 1.14.13.39]
  Stx4 (109682821): syntaxin-4 isoform X1 [K13502]
  Vamp2 (109693918): vesicle-associated membrane protein 2 isoform X1 [K13504]
  Vamp3 (109699421): vesicle-associated membrane protein 3 isoform X1 [K13505]
  Stx12 (109696005): syntaxin-12 [K13813]
  Coro1a (109683288): coronin-1A isoform X1 [K13882]
  Rilp (109690025): rab-interacting lysosomal protein isoform X1 [K13883]
  Marco (109699417): macrophage receptor MARCO [K13884]
  Scarb1 (109700549): scavenger receptor class B member 1 isoform X1 [K13885]
  109688755: lysozyme C-like [K13915; EC 3.2.1.17]
  109688756: lysozyme C-like [K13915; EC 3.2.1.17]
  109688757: lysozyme C-like [K13915; EC 3.2.1.17]
  109693327: lysozyme C [K13915; EC 3.2.1.17]
  109693330: lysozyme C, kidney isozyme [K13915; EC 3.2.1.17]
  109702793: lysozyme C-like [K13915; EC 3.2.1.17]
  109678590: serum albumin [K16141]
  Actr1a (109691297): alpha-centractin [K16575]
  Actr1b (109700697): beta-centractin [K16575]
  Actr10 (109700131): actin-related protein 10 [K16576]
  Thbs1 (109700113): thrombospondin-1 [K16857]
  Ltf (109696492): lactotransferrin [K17283; EC 3.4.21.-]
  Atg16l1 (109695961): autophagy-related protein 16-1 isoform X1 [K17890]
  Rubcn (109699922): run domain Beclin-1-interacting and cysteine-rich domain-containing protein isoform X1 [K19330]
  Rabgef1 (109685925): rab5 GDP/GTP exchange factor isoform X1 [K20131]
  Osbpl2 (109689090): oxysterol-binding protein-related protein 2 [K20174]
  Osbpl1a (109690397): oxysterol-binding protein-related protein 1 isoform X1 [K20174]
  Vps11 (109693344): vacuolar protein sorting-associated protein 11 homolog isoform X1 [K20179]
  Vps16 (109692897): vacuolar protein sorting-associated protein 16 homolog isoform X1 [K20180]
  Vps18 (109694301): vacuolar protein sorting-associated protein 18 homolog [K20181]
  Vps33a (109684609): LOW QUALITY PROTEIN: vacuolar protein sorting-associated protein 33A [K20182]
  Vps39 (109682659): vam6/Vps39-like protein isoform X1 [K20183]
  Vps41 (109701303): vacuolar protein sorting-associated protein 41 homolog [K20184]
  Mon1b (109685569): vacuolar fusion protein MON1 homolog B isoform X1 [K20195]
  Mon1a (109692690): vacuolar fusion protein MON1 homolog A [K20195]
  Atg16l2 (109686554): autophagy-related protein 16-2 isoform X1 [K20868]
  Lcn2 (109686778): lipocalin 2 [K21129]
  Uvrag (109680723): UV radiation resistance-associated gene protein isoform X1 [K21249]
  Cybb (109698413): cytochrome b-245 heavy chain [K21421; EC 1.-.-.-]
  Hvcn1 (109696010): voltage-gated hydrogen channel 1 [K22644]
  109689037: dynamin-2 isoform X1 [K23484; EC 3.6.5.5]
  109689044: dynamin-2-like isoform X1 [K23484; EC 3.6.5.5]
  Dnm2 (109689069): dynamin-2-like [K23484; EC 3.6.5.5]
  Bpi (109692097): bactericidal permeability-increasing protein [K25374]
  Timd4 (109679285): T-cell immunoglobulin and mucin domain-containing protein 4 [K26936]
  Ccz1 (109692912): vacuolar fusion protein CCZ1 homolog [K27045]
  Gapvd1 (109683433): GTPase-activating protein and VPS9 domain-containing protein 1 isoform X1 [K27566]
